Purine nucleoside salvage in Carboxydothermus hydrogenoformans Z-2901

Class: Purine metabolism. Proteins placed by automatic annotation (unreviewed entries).

Member: purine-nucleoside phosphorylase (EC 2.4.2.1). Genes: mtaP (CHY_1441, Q3AC61)
  a purine D-ribonucleoside + phosphate = a purine nucleobase + alpha-D-ribose 1-phosphate [RHEA:19805]
